Coenzyme metabolism > iron-sulfur cluster assembly machinery > cytosolic CIA system > assembly phase > scaffold protein (NBP35)
Marchantia polymorpha, MapMan bin assignment (MapMan store resource 538)

Identifier: 7.11.3.1.2
Parent bin: Coenzyme metabolism > iron-sulfur cluster assembly machinery > cytosolic CIA system > assembly phase

Genes assigned to this bin (1):
- mapoly0071s0001
